Arginine and proline metabolism in Streptomyces megasporus NRRL B 16372
Subsystem of EMBL GEMs Streptomyces megasporus NRRL B 16372, a genome-scale metabolic model of Streptomyces megasporus NRRL B 16372. It holds 39 reactions and 41 genes.
The model file names no subsystems; reactions are grouped by the subsystem or pathway that their identifiers have in BiGG, VMH, KEGG or MetaCyc, so a group may be only a fragment of its pathway.

- N2-Acetyl-L-ornithine + H2O => Acetate + Ornithine in the cytosol. Acetylornithine deacetylase (EC 3.5.1.16), encoded by WP_031507562.1 or WP_031509828.1 or WP_051717601.1.
- Carbamoyl phosphate + Ornithine <=> L-Citrulline + H+ + Phosphate in the cytosol. Ornithine carbamoyltransferase (EC 2.1.3.3), encoded by WP_031508866.1.
- L-Aspartate + ATP + L-Citrulline => AMP + N(omega)-(L-Arginino)succinate + H+ + Diphosphate in the cytosol. Argininosuccinate synthase (EC 6.3.4.5), encoded by WP_031507636.1 or WP_031511003.1.
- N(omega)-(L-Arginino)succinate <=> L-Arginine + Fumarate in the cytosol. Argininosuccinate lyase (EC 4.3.2.1), encoded by WP_031511003.1 or WP_051717245.1.
- L-Arginine + H+ => Agmatine + CO2 in the cytosol. Arginine decarboxylase (EC 4.1.1.19), encoded by WP_031510182.1.
- Agmatine + H2O => Putrescine + Urea in the cytosol. Agmatinase (EC 3.5.3.11), no gene assigned.
- 2-Oxoglutarate + Putrescine => 4-Aminobutanal + L-Glutamate in the cytosol. Putrescine Transaminase (EC 2.6.1.82), no gene assigned.
- 4-Aminobutanal + H2O + NAD+ => 4-Aminobutanoate + 2 H+ + NADH in the cytosol. Aminobutyraldehyde dehydrogenase (EC 1.2.1.3), encoded by WP_031506361.1 or WP_031508315.1.
- 4-Aminobutanoate + 2-Oxoglutarate => L-Glutamate + Succinic semialdehyde in the cytosol. 4-aminobutyrate transaminase (EC 2.6.1.19), encoded by WP_031505764.1 or WP_031508321.1.
- Acetyl-CoA + L-Glutamate => N-Acetyl-L-glutamate + CoA + H+ in the cytosol. N-acetylglutamate synthase (EC 2.3.1.1), encoded by WP_031507629.1 or WP_078591822.1.
- N-Acetyl-L-glutamate + ATP => N-Acetyl-L-glutamyl 5-phosphate + ADP in the cytosol. Acetylglutamate kinase (EC 2.7.2.8), encoded by WP_031507630.1.
- N-Acetyl-L-glutamate 5-semialdehyde + NADP+ + Phosphate <=> N-Acetyl-L-glutamyl 5-phosphate + H+ + NADPH in the cytosol. N-acetyl-g-glutamyl-phosphate reductase (EC 1.2.1.38), encoded by WP_031507628.1 or WP_031509014.1.
- N2-Acetyl-L-ornithine + 2-Oxoglutarate <=> N-Acetyl-L-glutamate 5-semialdehyde + L-Glutamate in the cytosol. Acetylornithine transaminase (EC 2.6.1.11), encoded by WP_051717244.1.
- N-Acetyl-L-glutamate 5-semialdehyde + H2O => Acetate + L-Glutamate 5-semialdehyde in the cytosol. N-acetylornithine deacetylase, encoded by WP_031507562.1 or WP_031509828.1.
- L-Glutamate 5-semialdehyde => 1-Pyrroline-5-carboxylate + H+ + H2O in the cytosol. L-glutamate 5-semialdehyde dehydratase (spontaneous), spontaneous (no gene).
- 1-Pyrroline-5-carboxylate + 2 H2O + NAD+ => L-Glutamate + H+ + NADH in the cytosol. 1-pyrroline-5-carboxylate dehydrogenase (EC 1.5.1.12), encoded by WP_031505677.1 or WP_051717636.1.
- ATP + L-Glutamate => ADP + L-Glutamate 5-phosphate in the cytosol. Glutamate 5-kinase (EC 2.7.2.11), encoded by WP_078591620.1.
- L-Glutamate 5-phosphate + H+ + NADPH => L-Glutamate 5-semialdehyde + NADP+ + Phosphate in the cytosol. Glutamate-5-semialdehyde dehydrogenase (EC 1.2.1.41), encoded by WP_031507459.1.
- L-Glutamate 5-phosphate + H+ + NADH => L-Glutamate 5-semialdehyde + NAD+ + Phosphate in the cytosol. Glutamate 5 semialdehyde dehydrogenase (EC 1.2.1.41), encoded by WP_031507459.1.
- L-Glutamate + 2-keto-4-methylthiobutyrate => 2-Oxoglutarate + L-Methionine in the cytosol. 2-keto-4-methylthiobutyrate transamination (EC 2.6.1.5, 2.6.1.57), encoded by WP_031506510.1.
- 2-Oxoglutarate + Ornithine => L-Glutamate + L-Glutamate 5-semialdehyde in the cytosol. Ornithine transaminase (EC 2.6.1.13), encoded by WP_031506302.1.
- 1-Pyrroline-5-carboxylate + 2 H+ + NADPH => NADP+ + L-Proline in the cytosol. Pyrroline-5-carboxylate reductase (EC 1.5.1.2), encoded by WP_031511428.1.
- FAD + L-Proline => 1-Pyrroline-5-carboxylate + FADH2 + H+ in the cytosol. Proline dehydrogenase (EC 1.5.99.8), encoded by WP_031505679.1 or WP_051717636.1.
- 1-Pyrroline-5-carboxylate + 2 H+ + NADH => NAD+ + L-Proline in the cytosol. Pyrroline-5-carboxylate reductase(nadh) (EC 1.5.99.8), encoded by WP_031511428.1.
- H2O + NAD+ + Succinic semialdehyde => 2 H+ + NADH + Succinate in the cytosol. Succinate-semialdehyde dehydrogenase (NAD) (EC 1.2.1.24), encoded by WP_031507104.1 or (WP_031506960.1 and WP_031510273.1).
- H2O + NADP+ + Succinic semialdehyde => 2 H+ + NADPH + Succinate in the cytosol. Succinate-semialdehyde dehydrogenase (NADP) (EC 1.2.1.79), encoded by WP_031506960.1 or WP_031507104.1 or WP_031508327.1 or WP_031510273.1 or WP_031511161.1 or WP_051717876.1 or (WP_031506960.1 and WP_031510273.1).
- S-Adenosylmethioninamine + Putrescine => 5-Methylthioadenosine + H+ + Spermidine in the cytosol. Spermidine synthase (EC 2.5.1.16), encoded by WP_031509957.1.
- 5-Methylthioadenosine + Phosphate => Adenine + 5-Methylthio-5-deoxy-D-ribose 1-phosphate in the cytosol. 5  methylthioadenosine phosphorylase (EC 2.4.2.28), encoded by WP_031509332.1.
- 5-Methylthio-5-deoxy-D-ribose 1-phosphate <=> 5-Methylthio-5-deoxy-D-ribulose 1-phosphate in the cytosol. 5-methylthioribose-1-phosphate isomerase (EC 5.3.1.23), encoded by WP_031510768.1.
- 5-Methylthio-5-deoxy-D-ribulose 1-phosphate => H2O + 2,3-diketo-5-methylthio-1-phosphopentane in the cytosol. 5-Methylthio-5-deoxy-D-ribulose 1-phosphate dehydratase (EC 4.2.1.109), no gene assigned.
- H2O + O2 + 2,3-diketo-5-methylthio-1-phosphopentane => Formate + 2 H+ + Phosphate + 2-keto-4-methylthiobutyrate in the cytosol. 2,3-diketo-5-methylthio-1-phosphopentane degradation reaction, no gene assigned.
- L-Arginine + Pyruvate <=> L-Alanine + 2-Oxoarginine in the cytosol. L Arginine pyruvate transaminase (EC 2.6.1.84), no gene assigned.
- H+ + 2-Oxoarginine => CO2 + 4-Guanidinobutanal in the cytosol. Oxoarginine decarboxylase (EC 4.1.1.75), no gene assigned.
- H2O + NAD+ + 4-Guanidinobutanal => 2 H+ + NADH + 4 Guanidinobutanoate in the cytosol. 4 Guanidinobutanoate (EC 1.2.1.54), encoded by WP_031509426.1.
- H2O + 4 Guanidinobutanoate => 4-Aminobutanoate + Urea in the cytosol. 4-Guanidinobutanoate amidinohydrolase (EC 3.5.3.7), encoded by WP_031509560.1.
- Ornithine => Ammonium + L-Proline in the cytosol. Ornithine cyclodeaminase (EC 4.3.1.12), encoded by WP_031509451.1.
- S-Adenosyl-L-methionine + H+ => S-Adenosylmethioninamine + CO2 in the cytosol. Adenosylmethionine decarboxylase (EC 4.1.1.50), no gene assigned.
- H2O + L-Prolinylglycine => Glycine + L-Proline in the cytosol. Aminopeptidase (pro-gly), encoded by WP_031510130.1.
- 2 ATP + L-Glutamine + H2O + Bicarbonate => 2 ADP + Carbamoyl phosphate + L-Glutamate + 2 H+ + Phosphate in the cytosol. Carbamoyl-phosphate synthase (glutamine-hydrolysing) (EC 6.3.5.5), encoded by WP_031507756.1 or WP_031507757.1.